Organism: Rhynchosporium agropyri. Proteins placed by automatic annotation (unreviewed entries).

Sub-pathway: 2-dehydro-3-deoxy-D-gluconate from pectin
Step 1 of 5: pectinesterase (EC 3.1.1.11). Genes: RAG0_05440 (A0A1E1KD36), RAG0_09849 (A0A1E1KX89), RAG0_10882 (A0A1E1L478), RAG0_14211 (A0A1E1LFY4), RAG0_16948 (A0A1E1LSG2)
  [(1->4)-alpha-D-galacturonosyl methyl ester](n) + n H2O = [(1->4)-alpha-D-galacturonosyl](n) + n methanol + n H(+) [RHEA:22380]

Pathway: pectin degradation (glycan metabolism) in Rhynchosporium agropyri.
